Organism: Thermoflavifilum thermophilum. Proteins placed by automatic annotation (unreviewed entries).

Sub-pathway: AMP from IMP
Step 1 of 2: adenylosuccinate synthase (EC 6.3.4.4). Genes: purA (SAMN05660895_0554, A0A1I7N466)
  IMP + L-aspartate + GTP = N(6)-(1,2-dicarboxyethyl)-AMP + GDP + phosphate + 2 H(+) [RHEA:15753]
Step 2 of 2: adenylosuccinate lyase (EC 4.3.2.2). Genes: SAMN05660895_0293 (A0A1I7N0T8)
  (2S)-2-[5-amino-1-(5-phospho-beta-D-ribosyl)imidazole-4-carboxamido]succinate = 5-amino-1-(5-phospho-beta-D-ribosyl)imidazole-4-carboxamide + fumarate [RHEA:23920]
  N(6)-(1,2-dicarboxyethyl)-AMP = fumarate + AMP [RHEA:16853]

Pathway: AMP biosynthesis via de novo pathway (purine metabolism) in Thermoflavifilum thermophilum.
